Organism: Amycolatopsis thermoflava. Proteins placed by automatic annotation (unreviewed entries).

Other members. Genes: EDD35_6286 (A0A3N2H4P2), EDD35_7270 (A0A3N2H8J2)

Pathway: phytoene biosynthesis (carotenoid biosynthesis) in Amycolatopsis thermoflava.
